Dorso-ventral axis formation - Eulemur rufifrons (Bennett's brown lemur)
KEGG pathway eruf04320
Organism: Eulemur rufifrons (Bennett's brown lemur) (Eukaryotes > Animals > Mammals > Primates)
The steps and any description are KEGG's general ones. This genome's genes are matched to them by orthology.
Only part of this genome's gene assignments is listed here.
Class: Organismal Systems > Development and regeneration

[Interactions and regulation (reference wiring, genes placed by orthology)]
* EGFR activates GRB2.
* SOS2/SOS1 binds GRB2.
* KRAS binds GRB2.
* KRAS activates BRAF.
* BRAF phosphorylates MAP2K1.
* MAP2K1 phosphorylates MAPK3/MAPK1.
* MAPK3/MAPK1 phosphorylates ETS1.
* MAPK3/MAPK1 inhibits ETV7/ETV6.

[Genes]
* PIWIL4 (138383912): aubergine [K02156]
* PIWIL2 (138393732): aubergine [K02156]
* PIWIL1 (138401753): aubergine [K02156]
* PIWIL3 (138401856): aubergine [K02156]
* NOTCH1 (138388565): Notch 1 [K02599]
* CPEB3 (138376003): cytoplasmic polyadenylation element-binding protein [K02602]
* CPEB1 (138381439): cytoplasmic polyadenylation element-binding protein [K02602]
* CPEB4 (138392932): cytoplasmic polyadenylation element-binding protein [K02602]
* CPEB2 (138399616): cytoplasmic polyadenylation element-binding protein [K02602]
* ETS1 (138385062): C-ets-1 [K02678]
* SOS2 (138394642): son of sevenless [K03099]
* SOS1 (138399764): son of sevenless [K03099]
* ETV7 (138395605): ETS translocation variant 6/7 [K03211]
* ETV6 (138396330): ETS translocation variant 6/7 [K03211]
* EGFR (138377172): epidermal growth factor receptor [K04361; EC 2.7.10.1]
* GRB2 (138392224): growth factor receptor-bound protein 2 [K04364]
* BRAF (138377615): B-Raf proto-oncogene serine/threonine-protein kinase [K04365; EC 2.7.11.1]
* MAP2K1 (138392142): mitogen-activated protein kinase kinase 1 [K04368; EC 2.7.12.2]
* MAPK3 (138394041): mitogen-activated protein kinase 1/3 [K04371; EC 2.7.11.24]
* MAPK1 (138401920): mitogen-activated protein kinase 1/3 [K04371; EC 2.7.11.24]
* KRAS (138397627): GTPase KRas [K07827]
* NOTCH2 (138390871): Notch 2 [K20994]
* NOTCH3 (138389537): Notch 3 [K20995]
* NOTCH4 (138395248): Notch 4 [K20996]
